RNA processing > mRNA silencing > miRNA pathway > pri-miRNA-DCL1 association factor (DAWDLE)
Oryza sativa ssp. japonica, MapMan bin assignment (PLAZA 5.0)

Identifier: 16.9.2.2
Parent bin: RNA processing > mRNA silencing > miRNA pathway

Genes assigned to this bin (1):
- LOC4339499 (FHA domain-containing protein DDL)
